S-adenosyl-L-methionine biosynthesis in Devosia insulae DS-56

Class: Amino-acid biosynthesis. Proteins placed by automatic annotation (unreviewed entries).

Other members. Genes: VW23_020175 (A0A1E5XPY6)
